Organism: Davidia involucrata
Source: MapMan bin assignment (PLAZA 5.0)

Phosphate synthase (1):
Dinv28618

Bifunctional kinase and diphosphorylase (1):
Dinv19387

Monophosphate phosphatase (2):
Dinv07505, Dinv19266

MapMan bin: Coenzyme metabolism > thiamine pyrophosphate biosynthesis > hydroxymethylpyrimidine diphosphate biosynthesis
Identifier: 7.2.1
Parent bin: Coenzyme metabolism > thiamine pyrophosphate biosynthesis
Child terms with annotated genes: Coenzyme metabolism > thiamine pyrophosphate biosynthesis > hydroxymethylpyrimidine diphosphate biosynthesis > hydroxymethylpyrimidine phosphate synthase (ThiC) (1); Coenzyme metabolism > thiamine pyrophosphate biosynthesis > hydroxymethylpyrimidine diphosphate biosynthesis > bifunctional hydroxymethylpyrimidine kinase and thiamine-phosphate diphosphorylase (Th1) (1); Coenzyme metabolism > thiamine pyrophosphate biosynthesis > hydroxymethylpyrimidine diphosphate biosynthesis > thiamine monophosphate phosphatase (Th2) (2)
